7-cyano-7-deazaguanine biosynthesis in Flavobacterium columnare

Class: Purine metabolism. Proteins placed by automatic annotation (unreviewed entries).

Member: 6-carboxytetrahydropterin synthase (EC 4.1.2.50). Genes: EH230_06895 (A0A2N9P7J0), EH230_00285 (A0A2N9P9X5)
  7,8-dihydroneopterin 3'-triphosphate + H2O = 6-carboxy-5,6,7,8-tetrahydropterin + triphosphate + acetaldehyde + 2 H(+) [RHEA:27966]
Member: 7-carboxy-7-deazaguanine synthase (EC 4.3.99.3). Genes: queE (EH230_13320, A0A2N9P9K9)
  6-carboxy-5,6,7,8-tetrahydropterin + H(+) = 7-carboxy-7-carbaguanine + NH4(+) [RHEA:27974]
